Organism: Actibacterium lipolyticum. Proteins placed by automatic annotation (unreviewed entries).

Other members. Genes: COL8621_03703 (A0A238L7U5)

Pathway: L-phenylalanine degradation (amino-acid degradation) in Actibacterium lipolyticum.
